DTTP biosynthesis in Thermanaerosceptrum fracticalcis

Class: Pyrimidine metabolism. Proteins placed by automatic annotation (unreviewed entries).

Member: thymidylate synthase (FAD) (EC 2.1.1.148). Genes: thyX (BR63_14705, A0A7G6E5S0)
  dUMP + (6R)-5,10-methylene-5,6,7,8-tetrahydrofolate + NADPH + H(+) = dTMP + (6S)-5,6,7,8-tetrahydrofolate + NADP(+) [RHEA:29043]
